Pathway: Carbapenem biosynthesis - Maribacter hydrothermalis
KEGG pathway mart00332
Organism: Maribacter hydrothermalis (Prokaryotes > Bacteria > Bacteroidota > Maribacter)
The steps and any description are KEGG's general ones. This genome's genes are matched to them by orthology.
Class: Metabolism > Biosynthesis of other secondary metabolites

## Reactions
L-Glutamate => L-Glutamyl 5-phosphate. ATP + L-Glutamate <=> ADP + L-Glutamyl 5-phosphate (R00239, EC 2.7.2.11). Catalysed by glutamate 5-kinase: BTR34_05565, BTR34_06195.
L-Glutamyl 5-phosphate => L-Glutamate 5-semialdehyde. L-Glutamate 5-semialdehyde + Orthophosphate + NADP+ <=> L-Glutamyl 5-phosphate + NADPH + H+ (R03313, EC 1.2.1.41). Catalysed by glutamate-5-semialdehyde dehydrogenase: BTR34_05570, BTR34_06190.
